Organism: Setaria italica
Source: MapMan bin assignment (PLAZA 5.0)

Genes assigned to this bin (4):
Seita.2G042100 Seita.5G334000 Seita.8G159100 Seita.3G361900

MapMan bin: Protein homeostasis > ubiquitin-proteasome system > ubiquitin-fold protein deconjugation > ubiquitin deconjugation > UBP deubiquitinase activities > deubiquitinase (UBP12-13)
Identifier: 19.2.3.1.1.5
Parent bin: Protein homeostasis > ubiquitin-proteasome system > ubiquitin-fold protein deconjugation > ubiquitin deconjugation > UBP deubiquitinase activities
